23S rRNA modification in Acidobacterium capsulatum ATCC 51196

Genome GCF_000022565.1 (Acidobacteriota); 5 of 12 orthologous groups present.

- RlmH, 23S rRNA pseudoU1915 N3-methylase RlmH (COG1576; EC 2.1.1.177): ACP_RS10795 (WP_015897361.1, 166 aa)
  pseudouridine(1915) in 23S rRNA + S-adenosyl-L-methionine = N(3)-methylpseudouridine(1915) in 23S rRNA + S-adenosyl-L-homocysteine + H(+)
- RlmK, 23S rRNA G2069 N7-methylase RlmK or C1962 C5-methylase RlmI (COG1092; EC 2.1.1.264): ACP_RS11070 (WP_148215129.1, 448 aa)
  guanosine(2069) in 23S rRNA + S-adenosyl-L-methionine = N(2)-methylguanosine(2069) in 23S rRNA + S-adenosyl-L-homocysteine + H(+)
- RlmN, 23S rRNA A2503 and tRNA A37 adenine C2-methylase RlmN (COG0820; EC 2.1.1.192): ACP_RS00300 (WP_238525600.1, 403 aa)
  (1) adenosine(2503) in 23S rRNA + 2 reduced [2Fe-2S]-[ferredoxin] + 2 S-adenosyl-L-methionine = 2-methyladenosine(2503) in 23S rRNA + 5'-deoxyadenosine + L-methionine + 2 oxidized [2Fe-2S]-[ferredoxin] + S-adenosyl-L-homocysteine. (2) adenosine(37) in tRNA + 2 reduced [2Fe-2S]-[ferredoxin] + 2 S-adenosyl-L-methionine = 2-methyladenosine(37) in tRNA + 5'-deoxyadenosine + L-methionine + 2 oxidized [2Fe-2S]-[ferredoxin] + S-adenosyl-L-homocysteine
- RluA, 23S rRNA- or tRNA-specific pseudouridine synthase RluA (COG0564; EC 5.4.99.28;EC 5.4.99.29): ACP_RS04175 (WP_015896040.1, 301 aa), ACP_RS08795 (WP_015896955.1, 355 aa)
  uridine(32) in tRNA = pseudouridine(32) in tRNA; uridine(746) in 23S rRNA = pseudouridine(746) in 23S rRNA
- YhaM, 23S rRNA maturation 3'-5' exoribonuclease YhaM (COG3481): ACP_RS14835 (WP_238525580.1, 334 aa)
Not found in this genome: RlmE (COG0293), RlmF (COG3129), RlmJ (COG2961), RlmL (COG0116), RlmM (COG2933), RlhA (COG0826), MrnC (COG1939)
